Pathway: Biosynthesis of various plant secondary metabolites - Helicobacter pullorum
KEGG pathway hpul00999
Organism: Helicobacter pullorum (Prokaryotes > Bacteria > Campylobacterota > Helicobacter)
Genes are placed on KEGG's reference pathway by orthology. The organism may not use every step.
Only part of this genome's gene assignments is listed here.
Class: Metabolism > Biosynthesis of other secondary metabolites

[Reactions]
- L-Methionine => S-Adenosyl-L-methionine. Orthophosphate + Diphosphate + S-Adenosyl-L-methionine <=> ATP + L-Methionine + H2O (R00177, EC 2.5.1.6). Catalysed by S-adenosylmethionine synthetase: metK (NCTC13154_01614).
- 3-Dehydroshikimate => 3,5-Dehydroshikimate. 3-Dehydroshikimate + NADP+ <=> 3,5-Dehydroshikimate + NADPH + H+ (R12885, EC 1.1.1.25). Catalysed by shikimate dehydrogenase: aroE (NCTC13154_00623).
